Organism: Halcyon senegalensis. Proteins placed by automatic annotation (unreviewed entries).

Member: 3-hydroxyacyl-[acyl-carrier-protein] dehydratase (EC 4.2.1.59); 3-oxoacyl-[acyl-carrier-protein] reductase (EC 1.1.1.100); beta-ketoacyl-[acyl-carrier-protein] synthase I (EC 2.3.1.41); [acyl-carrier-protein] S-malonyltransferase (EC 2.3.1.39); enoyl-[acyl-carrier-protein] reductase (NADPH, Re-specific) (EC 1.3.1.39); enoyl-[acyl-carrier-protein] reductase (EC 1.3.1.104); oleoyl-[acyl-carrier-protein] hydrolase (EC 3.1.2.14); [acyl-carrier-protein] S-acetyltransferase (EC 2.3.1.38). Genes: Fasn (HALSEN_R14994, A0A851YT95)
  a (3R)-hydroxyacyl-[ACP] = a (2E)-enoyl-[ACP] + H2O [RHEA:13097]
  (3R)-hydroxydecanoyl-[ACP] = (2E)-decenoyl-[ACP] + H2O [RHEA:41860]
  a (3R)-hydroxyacyl-[ACP] + NADP(+) = a 3-oxoacyl-[ACP] + NADPH + H(+) [RHEA:17397]
  a fatty acyl-[ACP] + malonyl-[ACP] + H(+) = a 3-oxoacyl-[ACP] + holo-[ACP] + CO2 [RHEA:22836]
  holo-[ACP] + malonyl-CoA = malonyl-[ACP] + CoA [RHEA:41792]
  decanoyl-[ACP] + malonyl-[ACP] + H(+) = 3-oxododecanoyl-[ACP] + holo-[ACP] + CO2 [RHEA:41868]
  tetradecanoyl-[ACP] + malonyl-[ACP] + H(+) = 3-oxohexadecanoyl-[ACP] + holo-[ACP] + CO2 [RHEA:41900]
  octanoyl-[ACP] + malonyl-[ACP] + H(+) = 3-oxodecanoyl-[ACP] + holo-[ACP] + CO2 [RHEA:41852]
  hexanoyl-[ACP] + malonyl-[ACP] + H(+) = 3-oxooctanoyl-[ACP] + holo-[ACP] + CO2 [RHEA:41836]
  dodecanoyl-[ACP] + malonyl-[ACP] + H(+) = 3-oxotetradecanoyl-[ACP] + holo-[ACP] + CO2 [RHEA:41884]
  butanoyl-[ACP] + malonyl-[ACP] + H(+) = 3-oxohexanoyl-[ACP] + holo-[ACP] + CO2 [RHEA:41820]
  a 2,3-saturated acyl-[ACP] + NADP(+) = a (2E)-enoyl-[ACP] + NADPH + H(+) [RHEA:22564]
  (3R)-hydroxyhexadecanoyl-[ACP] = (2E)-hexadecenoyl-[ACP] + H2O [RHEA:41908]
  (3R)-hydroxyoctanoyl-[ACP] = (2E)-octenoyl-[ACP] + H2O [RHEA:41844]
  3-oxobutanoyl-[ACP] + NADPH + H(+) = (3R)-hydroxybutanoyl-[ACP] + NADP(+) [RHEA:41804]
  (2E)-butenoyl-[ACP] + NADPH + H(+) = butanoyl-[ACP] + NADP(+) [RHEA:41812]
  (3R)-hydroxytetradecanoyl-[ACP] = (2E)-tetradecenoyl-[ACP] + H2O [RHEA:41892]
  (3R)-hydroxydodecanoyl-[ACP] = (2E)-dodecenoyl-[ACP] + H2O [RHEA:41876]
  3-oxooctanoyl-[ACP] + NADPH + H(+) = (3R)-hydroxyoctanoyl-[ACP] + NADP(+) [RHEA:41840]
  (3R)-hydroxyhexanoyl-[ACP] = (2E)-hexenoyl-[ACP] + H2O [RHEA:41828]
  3-oxodecanoyl-[ACP] + NADPH + H(+) = (3R)-hydroxydecanoyl-[ACP] + NADP(+) [RHEA:41856]
  3-oxohexadecanoyl-[ACP] + NADPH + H(+) = (3R)-hydroxyhexadecanoyl-[ACP] + NADP(+) [RHEA:41904]
  (3R)-hydroxybutanoyl-[ACP] = (2E)-butenoyl-[ACP] + H2O [RHEA:41808]
  3-oxohexanoyl-[ACP] + NADPH + H(+) = (3R)-hydroxyhexanoyl-[ACP] + NADP(+) [RHEA:41824]
  hexadecanoyl-[ACP] + malonyl-[ACP] + H(+) = 3-oxooctadecanoyl-[ACP] + holo-[ACP] + CO2 [RHEA:41916]
  hexadecanoyl-[ACP] + H2O = hexadecanoate + holo-[ACP] + H(+) [RHEA:41932]
  (2E)-decenoyl-[ACP] + NADPH + H(+) = decanoyl-[ACP] + NADP(+) [RHEA:41864]
  (2E)-dodecenoyl-[ACP] + NADPH + H(+) = dodecanoyl-[ACP] + NADP(+) [RHEA:41880]
  (2E)-octadecenoyl-[ACP] + NADPH + H(+) = octadecanoyl-[ACP] + NADP(+) [RHEA:41928]
  (2E)-octenoyl-[ACP] + NADPH + H(+) = octanoyl-[ACP] + NADP(+) [RHEA:41848]
  (3R)-hydroxyoctadecanoyl-[ACP] = (2E)-octadecenoyl-[ACP] + H2O [RHEA:41924]
  acetyl-[ACP] + malonyl-[ACP] + H(+) = 3-oxobutanoyl-[ACP] + holo-[ACP] + CO2 [RHEA:41800]
  3-oxotetradecanoyl-[ACP] + NADPH + H(+) = (3R)-hydroxytetradecanoyl-[ACP] + NADP(+) [RHEA:41888]
  holo-[ACP] + acetyl-CoA = acetyl-[ACP] + CoA [RHEA:41788]
  3-oxododecanoyl-[ACP] + NADPH + H(+) = (3R)-hydroxydodecanoyl-[ACP] + NADP(+) [RHEA:41872]
  3-oxooctadecanoyl-[ACP] + NADPH + H(+) = (3R)-hydroxyoctadecanoyl-[ACP] + NADP(+) [RHEA:41920]
  (2E)-hexenoyl-[ACP] + NADPH + H(+) = hexanoyl-[ACP] + NADP(+) [RHEA:41832]
  (2E)-hexadecenoyl-[ACP] + NADPH + H(+) = hexadecanoyl-[ACP] + NADP(+) [RHEA:41912]
  (2E)-tetradecenoyl-[ACP] + NADPH + H(+) = tetradecanoyl-[ACP] + NADP(+) [RHEA:41896]
  tetradecanoyl-[ACP] + H2O = tetradecanoate + holo-[ACP] + H(+) [RHEA:30123]
Member: [acyl-carrier-protein] S-malonyltransferase (EC 2.3.1.39). Genes: Mcat (HALSEN_R11899, A0A851YPC6), Sdno (HALSEN_R02628, A0A851Z418)
  holo-[ACP] + malonyl-CoA = malonyl-[ACP] + CoA [RHEA:41792]
Member: very-long-chain (3R)-3-hydroxyacyl-CoA dehydratase (EC 4.2.1.134). Genes: Hacd1 (HALSEN_R06444, A0A851YGT3), Hacd4 (HALSEN_R02444, A0A851YXL6), Hacd3 (HALSEN_R10761, A0A851Z1W9), Hacd2 (HALSEN_R05293, A0A851Z7I8)
  a very-long-chain (3R)-3-hydroxyacyl-CoA = a very-long-chain (2E)-enoyl-CoA + H2O [RHEA:45812]
  (3R)-hydroxyhexadecanoyl-CoA = (2E)-hexadecenoyl-CoA + H2O [RHEA:39159]

Pathway: fatty acid biosynthesis (lipid metabolism) in Halcyon senegalensis.
